# Quorum sensing - Lysinibacillus xylanilyticus
KEGG pathway lxn02024
Organism: Lysinibacillus xylanilyticus (Prokaryotes > Bacteria > Bacilli > Lysinibacillus)
Projected from a reference pathway through KEGG orthologs, so not all of it need apply to this organism.
Only part of this genome's gene assignments is listed here.
Class: Cellular Processes > Cellular community - prokaryotes

## Genes
  secG (ACQCPS_21860): preprotein translocase subunit SecG [K03075]
